Pathway: ATP-dependent chromatin remodeling - Anas acuta (northern pintail)
KEGG pathway aacu03082
Organism: Anas acuta (northern pintail) (Eukaryotes > Animals > Birds > Anseriformes)
Projected from a reference pathway through KEGG orthologs, so not all of it need apply to this organism.
Only part of this genome's gene assignments is listed here.
Class: Genetic Information Processing > Chromosome

Genes
POLE3 (137842560): DNA polymerase epsilon subunit 3 [K02326; EC 2.7.7.7]
RUVBL1 (137862369): RuvB-like protein 1 [K04499; EC 5.6.2.4]
UCHL5 (137860755): ubiquitin carboxyl-terminal hydrolase L5 [K05610; EC 3.4.19.12]
ACTG1 (137841710): actin beta/gamma 1 [K05692]
137863032: actin beta/gamma 1 [K05692]
ACTB (137864652): actin beta/gamma 1 [K05692]
HDAC1 (137843025): histone deacetylase 1/2 [K06067; EC 3.5.1.98]
HDAC2 (137854362): histone deacetylase 1/2 [K06067; EC 3.5.1.98]
TRRAP (137864600): transformation/transcription domain-associated protein [K08874]
YY1 (137856897): transcription factor YY [K09201]
RBBP4 (137843141): histone-binding protein RBBP4 [K10752]
H2AX (137843641): histone H2AX [K11251]
H2AZ2 (137845321): histone H2A.V [K11251]
137849389: histone H2A type 2-C [K11251]
137849392: histone H2A type 2-C [K11251]
MACROH2A1 (137864025): core histone macro-H2A.1 isoform X1 [K11251]
KAT5 (137846781): histone acetyltransferase HTATIP [K11304; EC 2.3.1.48]
EP400 (137841374): E1A-binding protein p400 [K11320; EC 5.6.2.-]
NHP2 (137864473): bromodomain-containing protein 8 [K11321]
DMAP1 (137860739): DNA methyltransferase 1-associated protein 1 [K11324]
ACTL6A (137861255): actin-like protein 6A [K11340]
MBD2 (137847522): methyl-CpG-binding domain protein 2 [K11590]
SMARCA2 (137848567): SWI/SNF-related matrix-associated actin-dependent regulator of chromatin subfamily A member 2/4 [K11647; EC 5.6.2.-]
SMARCB1 (137841448): SWI/SNF-related matrix-associated actin-dependent regulator of chromatin subfamily B member 1 [K11648]
SMARCC2 (137845963): SWI/SNF-related matrix-associated actin-dependent regulator of chromatin subfamily C [K11649]
SMARCC1 (137851974): SWI/SNF-related matrix-associated actin-dependent regulator of chromatin subfamily C [K11649]
SMARCD2 (137844311): SWI/SNF-related matrix-associated actin-dependent regulator of chromatin subfamily D [K11650]
SMARCD1 (137845816): SWI/SNF-related matrix-associated actin-dependent regulator of chromatin subfamily D [K11650]
SMARCD3 (137851919): SWI/SNF-related matrix-associated actin-dependent regulator of chromatin subfamily D [K11650]
ARID1A (137842945): AT-rich interactive domain-containing protein 1 [K11653]
ARID1B (137854124): AT-rich interactive domain-containing protein 1 [K11653]
SMARCA5 (137856025): SWI/SNF-related matrix-associated actin-dependent regulator of chromatin subfamily A member 5 [K11654; EC 5.6.2.-]
BAZ1A (137857169): bromodomain adjacent to zinc finger domain protein 1A [K11655]
RSF1 (137864685): remodeling and spacing factor 1 [K11657]
BAZ1B (137842361): bromodomain adjacent to zinc finger domain protein 1B [K11658]
RBBP7 (137857362): histone-binding protein RBBP7 [K11659]
ACTR6 (137849324): actin-related protein 6 [K11662]
ZNHIT1 (137848917): zinc finger HIT domain-containing protein 1 [K11663]
INO80 (137857425): chromatin-remodeling ATPase INO80 [K11665; EC 5.6.2.-]
INO80D (137858363): INO80 complex subunit D [K11668]
ACTR8 (137862497): actin-related protein 8 [K11673]
MCRS1 (137846055): microspherule protein 1 [K11674]
SMARCA1 (137863514): SWI/SNF-related matrix-associated actin-dependent regulator of chromatin subfamily A member 1 [K11727; EC 5.6.2.-]
PBRM1 (137862534): protein polybromo-1 [K11757]
ARID2 (137849602): AT-rich interactive domain-containing protein 2 [K11765]
DPF2 (137847471): zinc finger protein ubi-d4 [K13196]
BAZ2A (137845844): bromodomain adjacent to zinc finger domain protein 2A [K15224]
SS18 (137851068): protein SSXT [K15623]
SS18L1 (137865574): protein SSXT [K15623]
BRD9 (137850521): bromodomain-containing protein 9 [K22184]
PHF10 (137853966): BRG1-associated factor 45A [K22197]
DPF3 (137857492): zinc finger protein neuro-d4/cer-d4 [K22198]
GATAD2A (137844832): transcriptional repressor p66 [K23194]
GATAD2B (137845802): transcriptional repressor p66 [K23194]
CECR2 (137844270): cat eye syndrome critical region protein 2 [K25830]
